XMP biosynthesis via de novo pathway in Digitaria exilis

Class: Purine metabolism. Proteins placed by automatic annotation (unreviewed entries).

Sub-pathway: XMP from IMP
Step 1 of 1: IMP dehydrogenase (EC 1.1.1.205). Genes: HU200_058600 (A0A835AJE9), HU200_028043 (A0A835BTH0), HU200_029682 (A0A835BYG9), HU200_016300 (A0A835F9X0)
  IMP + NAD(+) + H2O = XMP + NADH + H(+) [RHEA:11708]
